MapMan bin: Vesicle trafficking > multi-pathway trafficking regulation > target membrane fusion > SNARE membrane fusion complexes > R-type SNARE longin components > VAMP7-group component
Species: Solanum lycopersicum
Database: MapMan bin assignment (MapMan store resource 539)
Identifier: 22.5.3.1.5.1
Parent bin: Vesicle trafficking > multi-pathway trafficking regulation > target membrane fusion > SNARE membrane fusion complexes > R-type SNARE longin components

Genes assigned to this bin (9):
LOC101252023, LOC101252950, LOC101259877, LOC101264019, LOC101264388, LOC101259081, LOC101245471, Solyc12g098180, Solyc06g074250
